Pathway: Glutathione metabolism - Mucilaginibacter jinjuensis
KEGG pathway mjj00480
Organism: Mucilaginibacter jinjuensis (Prokaryotes > Bacteria > Bacteroidota > Mucilaginibacter)
The steps and any description are KEGG's general ones. This genome's genes are matched to them by orthology.
Class: Metabolism > Metabolism of other amino acids

Reactions
- 5-Oxoproline => L-Glutamate. ATP + 5-Oxoproline + 2 H2O <=> ADP + Orthophosphate + L-Glutamate (R00251, EC 3.5.2.9). Catalysed by 5-oxoprolinase (ATP-hydrolysing) subunit A: PQO05_11605.
- Glutathione => Glutathione disulfide. Hydrogen peroxide + 2 Glutathione <=> Glutathione disulfide + 2 H2O (R00274, EC 1.11.1.9). Catalysed by glutathione peroxidase: PQO05_08545, PQO05_26650.
- Glutathione => Cys-Gly + L-Glutamate. Glutathione + H2O <=> Cys-Gly + L-Glutamate (R00494, EC 3.4.19.13). Catalysed by gamma-glutamyltranspeptidase / glutathione hydrolase: ggt (PQO05_22200), PQO05_24815.
- Glutathione + L-Amino acid => (5-L-Glutamyl)-L-amino acid + Cys-Gly. Glutathione + L-Amino acid <=> Cys-Gly + (5-L-Glutamyl)-L-amino acid (R01262, EC 2.3.2.2). Catalysed by gamma-glutamyltranspeptidase / glutathione hydrolase: ggt, PQO05_24815.
- R-S-Glutathione => R-S-Cysteinylglycine + L-Glutamate. R-S-Glutathione + H2O <=> R-S-Cysteinylglycine + L-Glutamate (R03916, EC 2.3.2.2). Catalysed by gamma-glutamyltranspeptidase / glutathione hydrolase: ggt, PQO05_24815.
- NADP+ => NADPH. Isocitrate + NADP+ <=> 2-Oxoglutarate + CO2 + NADPH + H+ (R00267, EC 1.1.1.42). Catalysed by isocitrate dehydrogenase: PQO05_06435.
- NADP+ => NADPH. 6-Phospho-D-gluconate + NADP+ <=> D-Ribulose 5-phosphate + CO2 + NADPH + H+ (R01528, EC 1.1.1.44). Catalysed by 6-phosphogluconate dehydrogenase: gndA (PQO05_12720).
- NADP+ => NADPH. beta-D-Glucose 6-phosphate + NADP+ <=> D-Glucono-1,5-lactone 6-phosphate + NADPH + H+ (R02736, EC 1.1.1.363, 1.1.1.49). Catalysed by glucose-6-phosphate 1-dehydrogenase: zwf (PQO05_12725).
